A KEGG organism pathway
Organism: Aeromonas bestiarum (Prokaryotes > Bacteria > other Gammaproteobacteria > Aeromonas)
Projected from a reference pathway through KEGG orthologs, so not all of it need apply to this organism.

[Reactions]
- 3-Oxo-OPC8-CoA => OPC6-CoA. OPC6-CoA + Acetyl-CoA <=> CoA + 3-Oxo-OPC8-CoA (R07891, EC 2.3.1.16). Catalysed by acetyl-CoA acyltransferase: fadI (IU367_11505), fadA (IU367_21305).
- 3-Oxo-OPC6-CoA => OPC4-CoA. OPC4-CoA + Acetyl-CoA <=> CoA + 3-Oxo-OPC6-CoA (R07895, EC 2.3.1.16). Catalysed by acetyl-CoA acyltransferase: fadI, fadA.
- 3-Oxo-OPC4-CoA => (+)-7-Isojasmonic acid CoA. (+)-7-Isojasmonic acid CoA + Acetyl-CoA <=> CoA + 3-Oxo-OPC4-CoA (R07899, EC 2.3.1.16). Catalysed by acetyl-CoA acyltransferase: fadI, fadA.

Name of this pathway: alpha-Linolenic acid metabolism - Aeromonas bestiarum
KEGG pathway abes00592
Class: Metabolism > Lipid metabolism
